Glycolysis in Melaminivora alkalimesophila

Class: Carbohydrate degradation. Proteins placed by automatic annotation (unreviewed entries).

Sub-pathway: D-glyceraldehyde 3-phosphate and glycerone phosphate from D-glucose
Step 2 of 4: glucose-6-phosphate isomerase (EC 5.3.1.9). Genes: pgi (DFR36_10113, A0A317RFF2)
  alpha-D-glucose 6-phosphate = beta-D-fructose 6-phosphate [RHEA:11816]
Step 4 of 4: fructose-bisphosphate aldolase (EC 4.1.2.13). Genes: DFR36_10366 (A0A317RCA4)
  beta-D-fructose 1,6-bisphosphate = D-glyceraldehyde 3-phosphate + dihydroxyacetone phosphate [RHEA:14729]

Sub-pathway: D-glyceraldehyde 3-phosphate from glycerone phosphate
Step 1 of 1: triose-phosphate isomerase (EC 5.3.1.1). Genes: tpiA (DFR36_101224, A0A317RI02)
  D-glyceraldehyde 3-phosphate = dihydroxyacetone phosphate [RHEA:18585]

Sub-pathway: pyruvate from D-glyceraldehyde 3-phosphate
Step 2 of 5: phosphoglycerate kinase (EC 2.7.2.3). Genes: pgk (DFR36_103129, A0A317RBH3)
  (2R)-3-phosphoglycerate + ATP = (2R)-3-phospho-glyceroyl phosphate + ADP [RHEA:14801]
Step 3 of 5: phosphoglycerate mutase (2,3-diphosphoglycerate-dependent) (EC 5.4.2.11); phosphoglycerate mutase (2,3-diphosphoglycerate-independent) (EC 5.4.2.12). Genes: gpmA (DFR36_102197, A0A317RDI3)
  (2R)-2-phosphoglycerate = (2R)-3-phosphoglycerate [RHEA:15901]
Step 4 of 5: phosphopyruvate hydratase (EC 4.2.1.11). Genes: eno (DFR36_101264, A0A317RH24)
  (2R)-2-phosphoglycerate = phosphoenolpyruvate + H2O [RHEA:10164]
Step 5 of 5: pyruvate kinase (EC 2.7.1.40). Genes: DFR36_10365 (A0A317RG98)
  pyruvate + ATP = phosphoenolpyruvate + ADP + H(+) [RHEA:18157]
